FAD biosynthesis in Arthrobacter echini

Class: Cofactor biosynthesis. Proteins placed by automatic annotation (unreviewed entries).

Sub-pathway: FAD from FMN
Step 1 of 1: FAD synthase (EC 2.7.7.2); riboflavin kinase (EC 2.7.1.26). Genes: E8P82_02490 (A0A4S5E7Z4), FQ377_08945 (A0A5D0XR38)
  FMN + ATP + H(+) = FAD + diphosphate [RHEA:17237]
  riboflavin + ATP = FMN + ADP + H(+) [RHEA:14357]
